Organism: Drosophila virilis. Proteins placed by automatic annotation (unreviewed entries).

Other members. Genes: Dvir\GJ12222 (Dvir_GJ12222, B4LFG5), Dvir\GJ19226 (Dvir_GJ19226, B4M3K8), Dvir\GJ14961 (Dvir_GJ14961, B4MFA8)

Pathway: protein sumoylation (protein modification) in Drosophila virilis.
